Solute transport > channels > MIP family > tonoplast intrinsic protein (TIP)
Musa acuminata, MapMan bin assignment (PLAZA 5.0)

Identifier: 24.3.1.3
Parent bin: Solute transport > channels > MIP family

Genes assigned to this bin (17):
Ma09_g06080, Ma01_g07310, Ma08_g12690, Ma02_g12490, Ma04_g32570, Ma09_g29530, Ma11_g19380, Ma06_g07460, Ma10_g13630, Ma10_g26220, Ma11_g02140, Ma04_g31110, Ma05_g21860, Ma04_g20470, Ma06_g16930, Ma11_g04350, Ma10_g22190
